# Nucleotide metabolism > pyrimidines > catabolism > dihydopyrimidine aminohydrolase (PYD2)

Organism: Panicum hallii
Source: MapMan bin assignment (PLAZA 5.0)

Genes assigned to this bin (1):
- Pahal.5G119300

Identifier: 6.2.4.4
Parent bin: Nucleotide metabolism > pyrimidines > catabolism
